Organism: Collimonas fungivorans Ter331, genome GCF_000221045.1 (Betaproteobacteria); 17 of 23 orthologous groups of one pathway present.

- AroG1, 3-deoxy-D-arabino-heptulosonate 7-phosphate (DAHP) synthase (COG0722; EC 2.5.1.54): CFU_RS16710 (WP_041742234.1, 355 aa)
- AroB, 3-dehydroquinate synthetase (COG0337; EC 4.2.3.4): CFU_RS02395 (WP_041741110.1, 578 aa)
- AroQ, 3-dehydroquinate dehydratase (COG0757; EC 4.2.1.10): CFU_RS04025 (WP_014004768.1, 145 aa)
- AroE, Shikimate 5-dehydrogenase (COG0169; EC 1.1.1.25): CFU_RS04065 (WP_014004776.1, 278 aa), CFU_RS10745 (WP_041743305.1, 281 aa)
- AroK, Shikimate kinase (COG0703; EC 2.7.1.71): CFU_RS02395 (WP_041741110.1, 578 aa)
- AroA, 5-enolpyruvylshikimate-3-phosphate synthase (COG0128; EC 2.5.1.19): CFU_RS19545 (WP_041742483.1, 446 aa)
- AroC, Chorismate synthase (COG0082; EC 4.2.3.5): CFU_RS14990 (WP_014006885.1, 362 aa)
- PheA, Chorismate mutase (COG1605; EC 5.4.99.5): CFU_RS12290 (WP_014006361.1, 191 aa), CFU_RS19560 (WP_014007730.1, 357 aa)
- PheA2, Prephenate dehydratase (COG0077; EC 4.2.1.51): CFU_RS19560 (WP_014007730.1, 357 aa)
- TyrA, Prephenate dehydrogenase (COG0287; EC 1.3.1.12): CFU_RS19550 (WP_014007728.1, 299 aa)
- TrpE, Anthranilate/para-aminobenzoate synthases component I (COG0147): CFU_RS03615 (WP_014004691.1, 504 aa), CFU_RS06105 (WP_041741390.1, 633 aa)
- PabA, Anthranilate/para-aminobenzoate synthase component II (glutamine amidotransferase) (COG0512): CFU_RS03610 (WP_014004690.1, 189 aa)
- TrpD, Anthranilate phosphoribosyltransferase glycosyltransferase domain (COG0547; EC 2.4.2.18): CFU_RS03605 (WP_041741195.1, 345 aa), CFU_RS05360 (WP_014005018.1, 341 aa)
- TrpF, Phosphoribosylanthranilate isomerase (COG0135; EC 5.3.1.24): CFU_RS09680 (WP_014005858.1, 224 aa)
- TrpC, Indole-3-glycerol phosphate synthase (COG0134; EC 4.1.1.48): CFU_RS03600 (WP_014004688.1, 267 aa)
- TrpA, Tryptophan synthase alpha chain (COG0159; EC 4.2.1.20): CFU_RS09690 (WP_014005860.1, 265 aa)
- TrpB, Tryptophan synthase beta chain (COG0133; EC 4.2.1.20): CFU_RS09685 (WP_014005859.1, 420 aa)
Not found in this genome: AroGA (COG2876), AroG2 (COG3200), AroD (COG0710), AroK2 (COG1685), AroH (COG4401), TrpB2 (COG1350)

Pathway or system: Aromatic amino acid biosynthesis.
